VWC2L
Organism: Callithrix jacchus

Receptors in cell-cell communication lists:
1. CD36: listed by ConnectomeDB2025; inferred from the human pair; PMID 36178190